MapMan bin: Lipid metabolism > fatty acid metabolism > endoplasmic reticulum-localized fatty acid elongase (FAE) system > fatty acid elongation complex
Species: Solanum tuberosum
Database: MapMan bin assignment (Mercator4 v7, UniTato)
Identifier: 5.1.6.1
Parent bin: Lipid metabolism > fatty acid metabolism > endoplasmic reticulum-localized fatty acid elongase (FAE) system
Child terms with annotated genes: Lipid metabolism > fatty acid metabolism > endoplasmic reticulum-localized fatty acid elongase (FAE) system > fatty acid elongation complex > condensing enzyme activities (36); 5 > 1 > 6 > 1 > 2 (2); Lipid metabolism > fatty acid metabolism > endoplasmic reticulum-localized fatty acid elongase (FAE) system > fatty acid elongation complex > 3-hydroxyacyl-CoA dehydratase *(PAS2) (2); Lipid metabolism > fatty acid metabolism > endoplasmic reticulum-localized fatty acid elongase (FAE) system > fatty acid elongation complex > acyl-CoA dehydratase *(PTPLA) (1); 5 > 1 > 6 > 1 > 5 (1)

Lipid metabolism > fatty acid metabolism > endoplasmic reticulum-localized fatty acid elongase (FAE) system > fatty acid elongation complex > condensing enzyme activities (36):
- PGSC0003DMG400010044
- PGSC0003DMG400012742
- PGSC0003DMG400023810
- Soltu.DM.01G043230
- Soltu.DM.02G007010
- Soltu.DM.02G025730
- Soltu.DM.02G029960
- Soltu.DM.03G000410
- Soltu.DM.03G006260
- Soltu.DM.03G011660
- Soltu.DM.03G016260
- Soltu.DM.04G034820
- Soltu.DM.04G035480
- Soltu.DM.05G000010
- Soltu.DM.05G003200
- Soltu.DM.05G003210
- Soltu.DM.06G014880
- Soltu.DM.06G014890
- Soltu.DM.06G014900
- Soltu.DM.06G014910
- Soltu.DM.06G019860
- Soltu.DM.06G034500
- Soltu.DM.07G007010
- Soltu.DM.08G009020
- Soltu.DM.08G015830
- Soltu.DM.08G015990
- Soltu.DM.09G020480
- Soltu.DM.09G025530
- Soltu.DM.10G005260
- Soltu.DM.11G026410
- Soltu.DM.11G026450
- Soltu.DM.12G007430
- Soltu.DM.12G024680
- Sotub01g041190
- Sotub10g011630
- Sotub10g013760

5 > 1 > 6 > 1 > 2 (2):
- Soltu.DM.02G033700
- Soltu.DM.05G010420

Lipid metabolism > fatty acid metabolism > endoplasmic reticulum-localized fatty acid elongase (FAE) system > fatty acid elongation complex > 3-hydroxyacyl-CoA dehydratase *(PAS2) (2):
- Soltu.DM.04G008710
- Soltu.DM.11G003030

Lipid metabolism > fatty acid metabolism > endoplasmic reticulum-localized fatty acid elongase (FAE) system > fatty acid elongation complex > acyl-CoA dehydratase *(PTPLA) (1):
Soltu.DM.11G026630

5 > 1 > 6 > 1 > 5 (1):
- Soltu.DM.05G025000
